N-acetylneuraminate degradation in Mycolicibacterium hodleri

Class: Amino-sugar metabolism. Proteins placed by automatic annotation (unreviewed entries).

Sub-pathway: D-fructose 6-phosphate from N-acetylneuraminate
Step 5 of 5: glucosamine-6-phosphate deaminase (EC 3.5.99.6). Genes: nagB (EAH80_18250, A0A502E8A9), nagB (D8S82_03625, A0A544W7D3)
  alpha-D-glucosamine 6-phosphate + H2O = beta-D-fructose 6-phosphate + NH4(+) [RHEA:12172]
